Organism: Homo sapiens

Components:
RHOD (Rho-related GTP-binding protein RhoD, UniProt O00212)
DIAPH1 (Protein diaphanous homolog 1, UniProt O60610)
DIAPH2 (Protein diaphanous homolog 2, UniProt O60879)
RHOC (Rho-related GTP-binding protein RhoC, UniProt P08134)
C1orf198 (Uncharacterized protein C1orf198, UniProt Q9H425)
DAAM1 (Disheveled-associated activator of morphogenesis 1, UniProt Q9Y4D1)
CPQ (Carboxypeptidase Q, UniProt Q9Y646)

hu.MAP: huMAP3_11861.1
Evidence: machine learning method evidence used in automatic assertion (ECO:0008004)

Complex: Predicted complex C1orf198-CPQ-DAAM1-DIAPH1 and others
Complex Portal accession: CPX-18899